Anaplerotic Reactions in Xylella fastidiosa 9a5c
Subsystem of EMBL GEMs Xylella fastidiosa 9a5c, a genome-scale metabolic model of Xylella fastidiosa 9a5c. It holds 3 reactions and 3 genes.
The model file names no subsystems; reactions are grouped by the subsystem or pathway that their identifiers have in BiGG, VMH, KEGG or MetaCyc, so a group may be only a fragment of its pathway.

reaction | equation | compartment | EC | gene rule | PMID
Malic enzyme (NADP) | L-Malate + NADP+ => CO2 + NADPH + Pyruvate | cytosol | 1.1.1.40 | WP_010893496.1 | -
Inorganic diphosphatase | H2O + Diphosphate => H+ + 2 Phosphate | cytosol | 3.6.1.1 | WP_004088597.1 or WP_010893378.1 | -
Inorganic triphosphatase | H2O + Inorganic triphosphate => H+ + Phosphate + Diphosphate | cytosol | 3.6.1.25 | WP_010893378.1 | -

Genes: WP_010893496.1, WP_004088597.1, WP_010893378.1